Organism: Empedobacter falsenii. Proteins placed by automatic annotation (unreviewed entries).

Sub-pathway: dUMP from dCTP (dUTP route)
Step 2 of 2: dUTP diphosphatase (EC 3.6.1.23). Genes: dut (FH779_00230, A0A376G1D5)
  dUTP + H2O = dUMP + diphosphate + H(+) [RHEA:10248]

Pathway: dUMP biosynthesis (pyrimidine metabolism) in Empedobacter falsenii.
